S-adenosyl-L-methionine biosynthesis in Kordiimonas lacus

Class: Amino-acid biosynthesis. Proteins placed by automatic annotation (unreviewed entries).

Sub-pathway: S-adenosyl-L-methionine from L-methionine
Step 1 of 1: methionine adenosyltransferase (EC 2.5.1.6). Genes: metK (SAMN04488071_3287, A0A1G7E534)
  L-methionine + ATP + H2O = S-adenosyl-L-methionine + phosphate + diphosphate [RHEA:21080]
